DTDP-L-rhamnose biosynthesis in Acidithrix ferrooxidans

Class: Carbohydrate biosynthesis. Proteins placed by automatic annotation (unreviewed entries).

Other members. Genes: rmlD (AXFE_07390, A0A0D8HMQ5)
